Alanine, aspartate and glutamate metabolism - Candidatus Arsenophonus nilaparvatae HZAU 001
KEGG pathway aniv00250
Organism: Candidatus Arsenophonus nilaparvatae HZAU 001
Genes are placed on KEGG's reference pathway by orthology. The organism may not use every step.
Only part of this genome's gene assignments is listed here.
Class: Metabolism > Amino acid metabolism

[Reactions]
- L-Aspartate => Fumarate. L-Aspartate <=> Fumarate + Ammonia (R00490, EC 4.3.1.1). Catalysed by aspartate ammonia-lyase: aspA (WH390_11470).
